AGORA2 Citrobacter portucalensis P10159: ROS detoxification
Organism: Citrobacter portucalensis P10159
3 reactions and 6 genes.

reaction | equation | compartment | EC | gene rule | PMID
Superoxide Dismutase | 2 H+ + 2 superoxide => Hydrogen peroxide + O2 | cytosol | 1.15.1.1 | Citrobacter_portucalensis_P10159__.RAST.CDS.2966 or Citrobacter_portucalensis_P10159__.RAST.CDS.570 or Citrobacter_portucalensis_P10159__.RAST.CDS.561 | -
hydrogen peroxide reductase (thioredoxin) | Hydrogen peroxide + Reduced thioredoxin => 2 H2O + Oxidized thioredoxin | cytosol | 1.11.1.7 | Citrobacter_portucalensis_P10159__.RAST.CDS.2849 | -
Hydrogen-Peroxide:Hydrogen-Peroxide Oxidoreductase Ec:1.11.1.6 | 2 Hydrogen peroxide => 2 H2O + O2 | cytosol | 1.11.1.6 | Citrobacter_portucalensis_P10159__.RAST.CDS.3010 or Citrobacter_portucalensis_P10159__.RAST.CDS.705 | -